# Selenocompound metabolism - Zobellella denitrificans
KEGG pathway zdf00450
Organism: Zobellella denitrificans (Prokaryotes > Bacteria > other Gammaproteobacteria > Zobellella)
Derived from the reference map by orthology, which does not show that the pathway is active here.
Class: Metabolism > Metabolism of other amino acids

## Reactions
L-Selenocysteine => L-Alanine + Hydrogen selenide. L-Selenocysteine + Reduced acceptor <=> Hydrogen selenide + L-Alanine + Acceptor (R03599, EC 4.4.1.16). Catalysed by cysteine desulfurase / selenocysteine lyase: AN401_17535.
Hydrogen selenide => Selenophosphoric acid. ATP + Hydrogen selenide + H2O <=> AMP + Selenophosphoric acid + Orthophosphate (R03595, EC 2.7.9.3). Catalysed by selenide, water dikinase: AN401_08760.
Selenate => Adenylyl selenate. ATP + Selenate <=> Diphosphate + Adenylyl selenate (R04929, EC 2.7.7.4). Catalysed by bifunctional enzyme CysN/CysC: AN401_07570; sulfate adenylyltransferase subunit 2: AN401_07575.
L-Selenocysteine => L-Selenocystathionine. O-Phosphorylhomoserine + L-Selenocysteine <=> L-Selenocystathionine + Orthophosphate (R04944, EC 2.5.1.48). Catalysed by cystathionine gamma-synthase: AN401_17925, AN401_18005.
L-Selenocystathionine => Selenohomocysteine. L-Selenocystathionine + H2O <=> Selenohomocysteine + Ammonia + Pyruvate (R04941, EC 4.4.1.13). Catalysed by cysteine-S-conjugate beta-lyase: AN401_11445.
Selenohomocysteine => L-Selenomethionine. Selenohomocysteine + 5-Methyltetrahydropteroyltri-L-glutamate <=> L-Selenomethionine + Tetrahydropteroyltri-L-glutamate (R09365, EC 2.1.1.13, 2.1.1.14). Catalysed by 5-methyltetrahydrofolate--homocysteine methyltransferase: AN401_16600; 5-methyltetrahydropteroyltriglutamate--homocysteine methyltransferase: AN401_01075, AN401_03105.
L-Selenomethionine => Selenomethionyl-tRNA(Met). ATP + L-Selenomethionine + tRNA(Met) <=> AMP + Diphosphate + Selenomethionyl-tRNA(Met) (R04773, EC 6.1.1.10). Catalysed by methionyl-tRNA synthetase: metG (AN401_08805).
L-Selenocysteine => L-Selenocystathionine. O-Succinyl-L-homoserine + L-Selenocysteine <=> L-Selenocystathionine + Succinate (R04946, EC 2.5.1.48). Catalysed by cystathionine gamma-synthase: AN401_17925, AN401_18005.
Selenite => Hydrogen selenide. Hydrogen selenide + 3 NADP+ + 3 H2O <=> Selenite + 3 NADPH + 5 H+ (R03596, EC 1.8.1.9). Catalysed by thioredoxin reductase (NADPH): AN401_04790.
Methylselenic acid => Methaneselenol. 2 NADPH + 2 H+ + Methylselenic acid <=> 2 NADP+ + 2 H2O + Methaneselenol (R09372, EC 1.8.1.9). Catalysed by thioredoxin reductase (NADPH): AN401_04790.
